Isopentenyl diphosphate biosynthesis via DXP pathway in Amnibacterium kyonggiense

Class: Isoprenoid biosynthesis. Proteins placed by automatic annotation (unreviewed entries).

Sub-pathway: isopentenyl diphosphate from 1-deoxy-D-xylulose 5-phosphate
Step 1 of 6: 1-deoxy-D-xylulose-5-phosphate reductoisomerase (EC 1.1.1.267). Genes: dxr (CLV52_2853, A0A4R7FJ68)
  2-C-methyl-D-erythritol 4-phosphate + NADP(+) = 1-deoxy-D-xylulose 5-phosphate + NADPH + H(+) [RHEA:13717]
Step 3 of 6: 4-(cytidine 5'-diphospho)-2-C-methyl-D-erythritol kinase (EC 2.7.1.148). Genes: ispE (CLV52_1248, A0A4R7FS57)
  4-CDP-2-C-methyl-D-erythritol + ATP = 4-CDP-2-C-methyl-D-erythritol 2-phosphate + ADP + H(+) [RHEA:18437]
Step 4 of 6: 2-C-methyl-D-erythritol 2,4-cyclodiphosphate synthase (EC 4.6.1.12). Genes: ispF (CLV52_0957, A0A4R7FRL9)
  4-CDP-2-C-methyl-D-erythritol 2-phosphate = 2-C-methyl-D-erythritol 2,4-cyclic diphosphate + CMP [RHEA:23864]
Step 5 of 6: (E)-4-hydroxy-3-methylbut-2-enyl-diphosphate synthase (flavodoxin) (EC 1.17.7.3). Genes: ispG (CLV52_2851, A0A4R7FHL1)
  (2E)-4-hydroxy-3-methylbut-2-enyl diphosphate + oxidized [flavodoxin] + H2O + 2 H(+) = 2-C-methyl-D-erythritol 2,4-cyclic diphosphate + reduced [flavodoxin] [RHEA:43604]
Step 6 of 6: 4-hydroxy-3-methylbut-2-enyl diphosphate reductase (EC 1.17.7.4). Genes: ispH (CLV52_3134, A0A4R7FF85)
  dimethylallyl diphosphate + 2 oxidized [2Fe-2S]-[ferredoxin] + H2O = (2E)-4-hydroxy-3-methylbut-2-enyl diphosphate + 2 reduced [2Fe-2S]-[ferredoxin] + 2 H(+) [RHEA:24825]
  isopentenyl diphosphate + 2 oxidized [2Fe-2S]-[ferredoxin] + H2O = (2E)-4-hydroxy-3-methylbut-2-enyl diphosphate + 2 reduced [2Fe-2S]-[ferredoxin] + 2 H(+) [RHEA:24488]
